rxfp1
Organism: Danio rerio

Ligands in cell-cell communication lists:
- insl3: listed by CellChatDB, ConnectomeDB2025; RLN signalling; secreted signaling; KEGG: mmu04080; inferred from the human pair; PMID 16411781
- rln3a: listed by CellChatDB, ConnectomeDB2025; RLN signalling; secreted signaling; KEGG: mmu04080; inferred from the human pair; PMID 11809971, 12506116, 15649866, 16411781
- rln3b: listed by CellChatDB, ConnectomeDB2025; RLN signalling; secreted signaling; KEGG: mmu04080; inferred from the human pair; PMID 12506116, 16411781
- c1qtnf6a: listed by ConnectomeDB2025; inferred from the human pair; PMID 24014093
- insl5a: listed by CellChatDB; RLN signalling; secreted signaling; KEGG: mmu04080
- insl5b: listed by CellChatDB; RLN signalling; secreted signaling; KEGG: mmu04080
- rln1: listed by ConnectomeDB2025; inferred from the human pair; PMID 16411781